Cytokinins 9-N-glucoside biosynthesis

Organism: Daucus carota
Source: Plant Reactome R-DCA-1119375; GO: cytokinin biosynthetic process (GO:0009691)

Inferred computationally, by protein orthology, from the curated rice pathway; names of forms and residue numbers follow that pathway's proteins.

Parent pathway: Hormone signaling, transport, and metabolism

Steps (the source gives no order):

Step 1. trans-zeatin+UDP-D-glucose->trans-zeatin-9-N-glucoside+UDP
Inputs: trans-zeatin + UDP-Glc
Outputs: trans-zeatin-9-N-glucoside + UDP
Takes place in: cytosol
Where:
  UDP-Glc = UDP-alpha-D-glucose(2-)
  trans-zeatin-9-N-glucoside = 9-(alpha-D-glucosyl)-trans-zeatin

Step 2. dihydrozeatin+UDP-D-glucose->dihydrozeatin-9-N-glucoside+UDP
Inputs: dihydrozeatin + UDP-Glc
Outputs: dihydrozeatin-9-N-glucoside + UDP
Takes place in: cytosol
Where:
  dihydrozeatin-9-N-glucoside = 9-(alpha-D-glucosyl)dihydrozeatin

Step 3. isopentenyladenine+UDP-D-glucose->isopentenyladenine-9-N-glucoside+UDP
Inputs: isopentenyladenine + UDP-Glc
Outputs: isopentenyladenine-9-N-glucoside + UDP
Takes place in: cytosol
Catalyst: UDP glucosyltransferase, hexosyltransferase activity (EC 2.4.1)
Where:
  isopentenyladenine = N(6)-dimethylallyladenine
  isopentenyladenine-9-N-glucoside = 9-(alpha-D-glucosyl)-N(6)-isopentenyladenine
  UDP glucosyltransferase = any of Homologues of cytokinin-N-glucosyltransferase (LOC_OS07G13800.1), Homologues of cytokinin-N-glucosyltransferase 1 (LOC_OS03G60960.1), Homologues of UDP-glucoronosyl and UDP-glucosyl transferase domain containing protein (LOC_OS07G13770.1)
  Homologues of cytokinin-N-glucosyltransferase (LOC_OS07G13800.1) = any of DCAR_018934, LOC108207467, LOC108206580, LOC108195876
  Homologues of cytokinin-N-glucosyltransferase 1 (LOC_OS03G60960.1) = any of LOC108195876, LOC108209872, LOC108207467, LOC108206580, DCAR_005921, DCAR_018934
  Homologues of UDP-glucoronosyl and UDP-glucosyl transferase domain containing protein (LOC_OS07G13770.1) = any of LOC108195876, LOC108207467, LOC108206580, DCAR_005921, DCAR_018934

Step 4. benzyladenine+UDP-D-glucose->benzyladenine-9-N-glucoside+UDP
Inputs: benzyladenine + UDP-Glc
Outputs: benzyladenine-9-N-glucoside + UDP
Takes place in: cytosol
Where:
  benzyladenine = N-benzyladenine
  benzyladenine-9-N-glucoside = N-benzyl-9-(alpha-D-glucosyl)adenine

Step 5. kinetin+UDP-D-glucose->kinetin-9-N-glucoside+UDP
Inputs: kinetin + UDP-Glc
Outputs: kinetin-9-N-glucoside + UDP
Takes place in: cytosol
Where:
  kinetin-9-N-glucoside = 9-(alpha-D-glucosyl)kinetin

Step 6. cis-zeatin+UDP-D-glucose->cis-zeatin-9-N-glucoside+UDP
Inputs: cis-zeatin + UDP-Glc
Outputs: cis-zeatin-9-N-glucoside + UDP
Takes place in: cytosol
Where:
  cis-zeatin-9-N-glucoside = 9-(alpha-D-glucosyl)-cis-zeatin

Members (6): DCAR_005921, DCAR_018934, LOC108195876, LOC108206580, LOC108207467, LOC108209872